Ascorbate and aldarate metabolism - Zootoca vivipara (common lizard)
KEGG pathway zvi00053
Organism: Zootoca vivipara (common lizard) (Eukaryotes > Animals > Reptiles > Squamata)
Derived from the reference map by orthology, which does not show that the pathway is active here.
Class: Metabolism > Carbohydrate metabolism

## Ascorbate biosynthesis, animals, glucose-1P => ascorbate (module M00129, complete in this genome)
1. D-Glucose 1-phosphate => UDP-glucose. UTP + D-Glucose 1-phosphate <=> Diphosphate + UDP-glucose (R00289, EC 2.7.7.9). Catalysed by UTP--glucose-1-phosphate uridylyltransferase: UGP2 (118082658).
2. UDP-glucose => UDP-glucuronate. UDP-glucose + H2O + 2 NAD+ <=> UDP-glucuronate + 2 NADH + 2 H+ (R00286, EC 1.1.1.22). Catalysed by UDPglucose 6-dehydrogenase: UGDH (118083459).
3. UDP-glucuronate <=> beta-D-Glucuronoside. UDP-glucuronate + ROH <=> UDP + beta-D-Glucuronoside (R01383, EC 2.4.1.17). Catalysed by glucuronosyltransferase: 118094611, 118095005, 118096827, 118097390, 118097416.
4. beta-D-Glucuronoside => D-Glucuronate. H2O + beta-D-Glucuronoside <=> D-Glucuronate + Alcohol (R01478, EC 3.2.1.31). Catalysed by beta-glucuronidase: GUSB (118096702); klotho: KL (118085127).
5. D-Glucuronate <=> L-Gulonate. L-Gulonate + NADP+ <=> D-Glucuronate + NADPH + H+ (R01481, EC 1.1.1.2). Catalysed by alcohol dehydrogenase (NADP+): AKR1A1 (118088192).
6. L-Gulonate <=> L-Gulono-1,4-lactone. L-Gulono-1,4-lactone + H2O <=> L-Gulonate (R02933, EC 3.1.1.17). Catalysed by gluconolactonase: RGN (118084628), LOC118084631 (118084631).
7. L-Gulono-1,4-lactone => Ascorbate. L-Gulono-1,4-lactone + Oxygen <=> L-xylo-Hexulonolactone + Hydrogen peroxide (R03184, EC 1.1.3.8). Catalysed by L-gulonolactone oxidase: 118082815. Then: Ascorbate <=> L-xylo-Hexulonolactone (R00647). Non-enzymatic. Alternatively: L-Gulono-1,4-lactone + Oxygen <=> Ascorbate + Hydrogen peroxide (R10053, EC 1.1.3.8). Catalysed by L-gulonolactone oxidase: 118082815.

## Further reactions
myo-Inositol => D-Glucuronate. myo-Inositol + Oxygen <=> D-Glucuronate + H2O (R01184, EC 1.13.99.1). Catalysed by inositol oxygenase: MIOX (118091251).
UDP-glucuronate => D-Glucuronate. UDP-glucuronate + H2O <=> UDP + D-Glucuronate (R08615, EC 2.4.1.17). Catalysed by glucuronosyltransferase: 118094611, 118095005, 118096827, 118097390, 118097416.
D-Glucuronolactone <=> D-Glucarate. D-Glucuronolactone + NAD+ + 2 H2O <=> D-Glucarate + NADH + H+ (R02957, EC 1.2.1.3). Catalysed by aldehyde dehydrogenase (NAD+): ALDH2 (118086996), ALDH16A1 (118094181), ALDH3A2 (118096767); aldehyde dehydrogenase family 9 member A1: ALDH9A1 (118078513); aldehyde dehydrogenase family 7 member A1: ALDH7A1 (118076849).
2,5-Dioxopentanoate <=> 2-Oxoglutarate. 2,5-Dioxopentanoate + NADP+ + H2O <=> 2-Oxoglutarate + NADPH + H+ (R00264, EC 1.2.1.3). Catalysed by aldehyde dehydrogenase (NAD+): ALDH2, ALDH16A1, ALDH3A2.

## Compounds on the reference map, across all species
Pyruvate; 2-Oxoglutarate; UDP-glucose; Ascorbate; GDP-mannose; myo-Inositol; UDP-glucuronate; D-Glucuronate; D-Arabinose; D-Xylulose 5-phosphate; L-Arabinose; D-Galacturonate; 2,5-Dioxopentanoate; L-Arabinonate; D-Tagaturonate; UDP-D-galacturonate; 3-Dehydro-L-gulonate; D-Arabinono-1,4-lactone; 5-Dehydro-4-deoxy-D-glucarate; 2-Dehydro-3-deoxy-L-arabinonate; L-Gulonate; D-Glucarate; D-Arabinonate; D-Galactarate; L-Gulono-1,4-lactone; Monodehydroascorbate; L-Ribulose 5-phosphate; L-Arabinono-1,4-lactone; L-Galactono-1,4-lactone; 2-Hydroxy-3-oxopropanoate; Threonate; L-Galactose; GDP-L-galactose; D-Glucuronolactone; beta-D-Glucuronoside; 3-Dehydro-L-threonate; L-xylo-Hexulonolactone; L-Xylulose 5-phosphate; 2-Dehydro-3-deoxy-D-xylonate; 2-Dehydro-3-deoxy-D-glucarate; 1-Phospho-alpha-D-galacturonate; (4R,5S)-4,5,6-Trihydroxy-2,3-dioxohexanoate; D-Glucuronate 1-phosphate; L-Xylonate; L-Lyxonate; Dehydroascorbate; Dehydro-D-arabinono-1,4-lactone; 3-Dehydro-L-gulonate 6-phosphate; L-Gulose; L-Gulose 1-phosphate; GDP-L-gulose; beta-L-Galactose 1-phosphate; L-Galactonate; L-Ascorbate 6-phosphate; D-Galactaro-1,5-lactone; D-Galactaro-1,4-lactone; L-Galactono-1,5-lactone

## Modules complete in this genome
Ascorbate biosynthesis, animals, glucose-1P => ascorbate (M00129)

## Related pathways
Citrate cycle (TCA cycle); Pentose and glucuronate interconversions; Fructose and mannose metabolism; Amino sugar and nucleotide sugar metabolism; Glyoxylate and dicarboxylate metabolism
